Ubiquinone biosynthesis in Natronospirillum operosum

Class: Cofactor biosynthesis. Proteins placed by automatic annotation (unreviewed entries).

Member: 4-hydroxybenzoate polyprenyltransferase (EC 2.5.1.39). Genes: ubiA (E4656_16040, A0A4Z0W8V1)
  all-trans-octaprenyl diphosphate + 4-hydroxybenzoate = 4-hydroxy-3-(all-trans-octaprenyl)benzoate + diphosphate [RHEA:27782]
Member: 2-methoxy-6-polyprenyl-1,4-benzoquinol methylase (EC 2.1.1.201); demethylmenaquinone methyltransferase (EC 2.1.1.163). Genes: ubiE (E4656_09425, A0A4Z0WFE7)
  a 2-methoxy-6-(all-trans-polyprenyl)benzene-1,4-diol + S-adenosyl-L-methionine = a 5-methoxy-2-methyl-3-(all-trans-polyprenyl)benzene-1,4-diol + S-adenosyl-L-homocysteine + H(+) [RHEA:28286]
  a 2-demethylmenaquinol + S-adenosyl-L-methionine = a menaquinol + S-adenosyl-L-homocysteine + H(+) [RHEA:42640]
Member: 4-hydroxy-3-polyprenylbenzoate decarboxylase (EC 4.1.1.98). Genes: ubiD (E4656_08175, A0A4Z0WH83)
  a 4-hydroxy-3-(all-trans-polyprenyl)benzoate + H(+) = a 2-(all-trans-polyprenyl)phenol + CO2 [RHEA:41680]
Member: 3-demethylubiquinol 3-O-methyltransferase (EC 2.1.1.64); 2-polyprenyl-6-hydroxyphenol methylase (EC 2.1.1.222). Genes: ubiG (E4656_05225, A0A4Z0WFK2)
  a 3-demethylubiquinol + S-adenosyl-L-methionine = a ubiquinol + S-adenosyl-L-homocysteine + H(+) [RHEA:44380]
  a 3-(all-trans-polyprenyl)benzene-1,2-diol + S-adenosyl-L-methionine = a 2-methoxy-6-(all-trans-polyprenyl)phenol + S-adenosyl-L-homocysteine + H(+) [RHEA:31411]
Member: 3-demethoxyubiquinol 3-hydroxylase (EC 1.14.99.60). Genes: coq7 (E4656_00685, A0A4Z0WGZ9)
  a 5-methoxy-2-methyl-3-(all-trans-polyprenyl)benzene-1,4-diol + AH2 + O2 = a 3-demethylubiquinol + A + H2O [RHEA:50908]
Other members. Genes: E4656_12825 (A0A4Z0W9Y1), E4656_12820 (A0A4Z0WBU8), ubiV (E4656_12415, A0A4Z0WDA9), ubiB (E4656_09415, A0A4Z0WDN1), ubiU (E4656_12410, A0A4Z0WF48)
